Organism: Rattus norvegicus

Inferred computationally, by protein orthology, from the curated human pathway; names of forms and residue numbers follow that pathway's proteins.

Steps (the source gives no order; links and order are inferred where one step's product is used by another):

Reaction 1: Class III antiarrhythmics bind KCNH2 in KCNH2:KCNE
Reaction: Class III antiarrhythmics [extracellular region] + KCNH2:KCNE [plasma membrane] → Class III antiarrhythmics:KCNH2:KCNE [plasma membrane]
Where:
  Class III antiarrhythmics = any of E-4031, dofetilide, ibutilide
  E-4031 = E4031 [Guide to Pharmacology:2605]
  dofetilide = dofetilide [Guide to Pharmacology:2604]
  ibutilide = ibutilide [Guide to Pharmacology:7200]
  KCNH2:KCNE = complex of KCNEs, KCNH2
  KCNEs = any of KCNE2, Kcne5, KCNE3, KCNE4
  Class III antiarrhythmics:KCNH2:KCNE = complex of Class III antiarrhythmics, KCNH2:KCNE
Evidence (PubMed): 15926871, 16949586, 28496859, 15266014, 9127398, 16787254, 17187453
Next: step 2

Reaction 2: KCNH2:KCNE transport K+ from cytosol to extracellular region
Reaction: K+ [cytosol] → K+ [extracellular region]
Enzyme or catalyst: KCNH2:KCNE [plasma membrane], delayed rectifier potassium channel activity
Inhibitors (-): Class III antiarrhythmics:KCNH2:KCNE [plasma membrane]
Evidence (PubMed): 10219239, 9230439

Reaction 3: AKAP9:KCNQ1 tetramer:KCNE dimer transports K+ from cytosol to extracellular region
Reaction: K+ [cytosol] → K+ [extracellular region]
Enzyme or catalyst: AKAP9:KCNQ1 tetramer:KCNE dimer [plasma membrane], delayed rectifier potassium channel activity
Where:
  AKAP9:KCNQ1 tetramer:KCNE dimer = complex of 4 KCNQ1, 2 KCNEs, AKAP9
Evidence (PubMed): 24591645, 18093912, 10646604

Reaction 4: Class III (KCNA5) antiarrhythmics bind KCNA5 tetramers
Reaction: KCNA5 tetramer [plasma membrane] + Class III (KCNA5) antiarrhythmics [extracellular region] → KCNA5 tetramer:Class III (KCNA5) antiarrhythmics [plasma membrane]
Where:
  KCNA5 tetramer = complex of 4 KCNA5
  Class III (KCNA5) antiarrhythmics = any of amiodarone, dronedarone
  amiodarone = amiodarone [Guide to Pharmacology:2566]
  dronedarone = dronedarone [Guide to Pharmacology:7465]
  KCNA5 tetramer:Class III (KCNA5) antiarrhythmics = complex of KCNA5 tetramer, Class III (KCNA5) antiarrhythmics
Evidence (PubMed): 2001794, 9302343, 27147833, 7586312, 16939434

Genes (8): Akap9, Kcna5, Kcne2, Kcne3, Kcne4, Kcne5, Kcnh2, Kcnq1

Name of the pathway: Phase 3 - rapid repolarisation
Reactome R-RNO-5576890; GO: cardiac conduction (GO:0061337)

Part of: Cardiac conduction

Evidence (PubMed): 19808464, 9118489, 21357845, 8330373